Pathway: Sphingolipid metabolism - Olsenella sp. oral taxon 807
KEGG pathway olo00600
Organism: Olsenella sp. oral taxon 807 (Prokaryotes > Bacteria > Actinomycetota > Olsenella)
Genes are placed on KEGG's reference pathway by orthology. The organism may not use every step.
Class: Metabolism > Lipid metabolism

## Reactions
  Digalactosylceramide => Galactosylceramide. Digalactosylceramide + H2O <=> Galactosylceramide + D-Galactose (R04019, EC 3.2.1.22). Catalysed by alpha-galactosidase: ADJ70_09505.
  Glucosylceramide => N-Acylsphingosine. Glucosylceramide + H2O <=> D-Glucose + N-Acylsphingosine (R01498, EC 3.2.1.45). Catalysed by glucosylceramidase: ADJ70_01975.
  alpha-D-Galactosyl-(1->4)-beta-D-galactosyl-(1->4)-beta-D-glucosyl-(1<->1)-ceramide => Lactosylceramide. alpha-D-Galactosyl-(1->4)-beta-D-galactosyl-(1->4)-beta-D-glucosyl-(1<->1)-ceramide + H2O <=> D-Galactose + Lactosylceramide (R03618, EC 3.2.1.22). Catalysed by alpha-galactosidase: ADJ70_09505.
  D-Glucosylsphingosine => Sphingosine. D-Glucosylsphingosine + H2O <=> D-Glucose + Sphingosine (R13178, EC 3.2.1.45). Catalysed by glucosylceramidase: ADJ70_01975.
